L-histidine biosynthesis in Blastomonas natatoria

Class: Amino-acid biosynthesis. Proteins placed by automatic annotation (unreviewed entries).

Sub-pathway: L-histidine from 5-phospho-alpha-D-ribose 1-diphosphate
Step 1 of 9: ATP phosphoribosyltransferase (EC 2.4.2.17). Genes: hisG (C7451_11316, A0A2V3UTP0)
  1-(5-phospho-beta-D-ribosyl)-ATP + diphosphate = 5-phospho-alpha-D-ribose 1-diphosphate + ATP [RHEA:18473]
Step 2 of 9: phosphoribosyl-ATP diphosphatase (EC 3.6.1.31). Genes: hisE (C7451_107218, A0A2V3V0N5)
  1-(5-phospho-beta-D-ribosyl)-ATP + H2O = 1-(5-phospho-beta-D-ribosyl)-5'-AMP + diphosphate + H(+) [RHEA:22828]
Step 3 of 9: phosphoribosyl-AMP cyclohydrolase (EC 3.5.4.19); phosphoribosyl-ATP diphosphatase (EC 3.6.1.31). Genes: C7451_101176 (A0A2V3VD70)
  1-(5-phospho-beta-D-ribosyl)-5'-AMP + H2O = 1-(5-phospho-beta-D-ribosyl)-5-[(5-phospho-beta-D-ribosylamino)methylideneamino]imidazole-4-carboxamide [RHEA:20049]
  1-(5-phospho-beta-D-ribosyl)-ATP + H2O = 1-(5-phospho-beta-D-ribosyl)-5'-AMP + diphosphate + H(+) [RHEA:22828]
Step 4 of 9: 1-(5-phosphoribosyl)-5-[(5-phosphoribosylamino)methylideneamino]imidazole-4-carboxamide isomerase (EC 5.3.1.16). Genes: hisA (C7451_107215, A0A2V3V2D6)
  1-(5-phospho-beta-D-ribosyl)-5-[(5-phospho-beta-D-ribosylamino)methylideneamino]imidazole-4-carboxamide = 5-[(5-phospho-1-deoxy-D-ribulos-1-ylimino)methylamino]-1-(5-phospho-beta-D-ribosyl)imidazole-4-carboxamide [RHEA:15469]
Step 5 of 9: imidazole glycerol-phosphate synthase (EC 4.3.2.10). Genes: hisF (C7451_107216, A0A2V3V4U7)
  5-[(5-phospho-1-deoxy-D-ribulos-1-ylimino)methylamino]-1-(5-phospho-beta-D-ribosyl)imidazole-4-carboxamide + L-glutamine = D-erythro-1-(imidazol-4-yl)glycerol 3-phosphate + 5-amino-1-(5-phospho-beta-D-ribosyl)imidazole-4-carboxamide + L-glutamate + H(+) [RHEA:24793]
Step 5 of 9: imidazole glycerol-phosphate synthase (EC 4.3.2.10); glutaminase (EC 3.5.1.2). Genes: hisH (C7451_107214, A0A2V3V0I5)
  5-[(5-phospho-1-deoxy-D-ribulos-1-ylimino)methylamino]-1-(5-phospho-beta-D-ribosyl)imidazole-4-carboxamide + L-glutamine = D-erythro-1-(imidazol-4-yl)glycerol 3-phosphate + 5-amino-1-(5-phospho-beta-D-ribosyl)imidazole-4-carboxamide + L-glutamate + H(+) [RHEA:24793]
  L-glutamine + H2O = L-glutamate + NH4(+) [RHEA:15889]
Step 6 of 9: imidazoleglycerol-phosphate dehydratase (EC 4.2.1.19). Genes: hisB (C7451_107213, A0A2V3V0H7)
  D-erythro-1-(imidazol-4-yl)glycerol 3-phosphate = 3-(imidazol-4-yl)-2-oxopropyl phosphate + H2O [RHEA:11040]
Step 7 of 9: histidinol-phosphate transaminase (EC 2.6.1.9). Genes: hisC (C7451_103153, A0A2V3VDB0)
  L-histidinol phosphate + 2-oxoglutarate = 3-(imidazol-4-yl)-2-oxopropyl phosphate + L-glutamate [RHEA:23744]
Step 9 of 9: histidinol dehydrogenase (EC 1.1.1.23). Genes: hisD (C7451_11315, A0A2V3USC2)
  L-histidinol + 2 NAD(+) + H2O = L-histidine + 2 NADH + 3 H(+) [RHEA:20641]
